A KEGG organism pathway
Organism: Luteibacter sp. E-22 (Prokaryotes > Bacteria > other Gammaproteobacteria > Luteibacter)
The steps and any description are KEGG's general ones. This genome's genes are matched to them by orthology.
Only part of this genome's gene assignments is listed here.

[Reactions]
* Glycine => L-Serine. 5,10-Methylenetetrahydrofolate + Glycine + H2O <=> Tetrahydrofolate + L-Serine (R00945, EC 2.1.2.1). Catalysed by glycine hydroxymethyltransferase: glyA (ACN9M2_15150).
* Acetate <=> Acetyl-CoA. ATP + Acetate + CoA <=> AMP + Diphosphate + Acetyl-CoA (R00235, EC 6.2.1.1). Catalysed by acetyl-CoA synthetase: acs (ACN9M2_00070).
* L-Serine => 5,10-Methylenetetrahydromethanopterin. L-Serine + 5,6,7,8-Tetrahydromethanopterin <=> 5,10-Methylenetetrahydromethanopterin + Glycine + H2O (R09099, EC 2.1.2.1). Catalysed by glycine hydroxymethyltransferase: glyA.
* 2-Phospho-D-glycerate <=> 3-Phospho-D-glycerate (R01518, EC 5.4.2.11). Catalysed by 2,3-bisphosphoglycerate-dependent phosphoglycerate mutase: gpmA (ACN9M2_01180).

Name of this pathway: Methane metabolism - Luteibacter sp. E-22
KEGG pathway luz00680
Class: Metabolism > Energy metabolism
